Pathway: Polycomb repressive complex - Larus michahellis (yellow-legged gull)
KEGG pathway lmic03083
Organism: Larus michahellis (yellow-legged gull) (Eukaryotes > Animals > Birds > other Neoaves)
Derived from the reference map by orthology, which does not show that the pathway is active here.
Only part of this genome's gene assignments is listed here.
Class: Genetic Information Processing > Chromosome

Genes
SKP1 (141749678): (RefSeq) S-phase kinase-associated protein 1 [K03094]
CSNK2B (141737064): casein kinase II subunit beta [K03115]
MAX (141742964): Max protein [K04453]
EP300 (141739968): E1A/CREB-binding protein [K04498; EC 2.3.1.48]
CREBBP (141748002): E1A/CREB-binding protein [K04498; EC 2.3.1.48]
TFDP1 (141732232): transcription factor Dp-1 [K04683]
HDAC1 (141733106): histone deacetylase 1/2 [K06067; EC 3.5.1.98]
HDAC2 (141741066): histone deacetylase 1/2 [K06067; EC 3.5.1.98]
UBE2D1 (141745098): ubiquitin-conjugating enzyme E2 D [K06689; EC 2.3.2.23]
UBE2D2 (141750035): ubiquitin-conjugating enzyme E2 D [K06689; EC 2.3.2.23]
YY1 (141742232): transcription factor YY [K09201]
E2F6 (141741338): transcription factor E2F6 [K09390]
FOXK1 (141747903): forkhead box protein K [K09404]
FOXK2 (141751259): forkhead box protein K [K09404]
OGT (141748178): protein O-GlcNAc transferase [K09667; EC 2.4.1.255]
KDM2A (141742902): F-box and leucine-rich repeat protein 10/11 [K10276; EC 1.14.11.27]
KDM2B (141750866): F-box and leucine-rich repeat protein 10/11 [K10276; EC 1.14.11.27]
RING1 (141735175): E3 ubiquitin-protein ligase RNF1/2 [K10695; EC 2.3.2.27]
RNF2 (141747121): E3 ubiquitin-protein ligase RNF1/2 [K10695; EC 2.3.2.27]
RBBP4 (141733249): histone-binding protein RBBP4 [K10752]
EZH2 (141739087): [histone H3]-lysine27 N-trimethyltransferase EZH2 [K11430; EC 2.1.1.356]
CBX7 (141740299): chromobox protein 7 [K11454]
CBX8 (141751201): chromobox protein 8 [K11455]
PHC2 (141732129): polyhomeotic-like protein 2 [K11457]
BMI1 (141738695): polycomb group RING finger protein 4 [K11459]
EED (141737550): polycomb protein EED [K11462]
SUZ12 (141751027): polycomb protein SUZ12 [K11463]
SCML2 (141750465): sex comb on midleg-like protein 2 [K11465]
YAF2 (141733624): YY1-associated factor 2 [K11468]
RYBP (141749417): RING1 and YY1-binding protein [K11469]
PCGF6 (141745200): polycomb group RING finger protein 6 [K11470]
ASXL3 (141739517): additional sex combs-like protein [K11471]
ASXL2 (141741466): additional sex combs-like protein [K11471]
ASXL1 (141750214): additional sex combs-like protein [K11471]
JARID2 (141739153): protein Jumonji [K11478]
141736896: aurora kinase B [K11479; EC 2.7.11.1]
MTF2 (141747235): metal regulatory transcription factor 2 [K11485]
141735520: polycomb group RING finger protein 3 [K11488]
PCGF3 (141736221): polycomb group RING finger protein 3 [K11488]
PCGF5 (141744494): polycomb group RING finger protein 5 [K11489]
CBX3 (141738850): chromobox protein 3 [K11586]
RBBP7 (141750495): histone-binding protein RBBP7 [K11659]
DCAF7 (141732726): DDB1- and CUL4-associated factor 7 [K11805]
USP7 (141748008): ubiquitin carboxyl-terminal hydrolase 7 [K11838; EC 3.4.19.12]
USP45 (141741125): ubiquitin carboxyl-terminal hydrolase 16/45 [K11844; EC 3.4.19.12]
USP16 (141748352): ubiquitin carboxyl-terminal hydrolase 16/45 [K11844; EC 3.4.19.12]
TEX10 (141739357): pre-rRNA-processing protein IPI1 [K14827]
WDR5 (141751822): COMPASS component SWD3 [K14963]
EZH1 (141732531): [histone H3]-lysine27 N-trimethyltransferase EZH1 [K17451; EC 2.1.1.356]
AEBP2 (141742740): zinc finger protein AEBP2 [K17452]
AUTS2 (141746500): autism susceptibility gene 2 protein [K23214]
BCOR (141749764): bcl-6 corepressor [K23215]
MBD5 (141746189): methyl-CpG-binding domain protein 5 [K23219]
MGA (141742409): MAX gene-associated protein [K23399]
FBRSL1 (141750733): fibrosin-1-like protein [K26254]
141745377: ligand-dependent corepressor [K26260]
LCOR (141745507): ligand-dependent corepressor [K26260]
